Fatty acid beta-oxidation in Acidovorax soli

Class: Lipid metabolism. Proteins placed by automatic annotation (unreviewed entries).

Member: 3-hydroxyacyl-CoA dehydrogenase (EC 1.1.1.35). Genes: SAMN05421875_10643 (A0A1H3YUI0), SAMN05421875_106139 (A0A1H3Z0F8), SAMN05421875_10912 (A0A1H3ZZZ9), HNP48_001240 (A0A7X0PBM5), HNP48_005327 (A0A7X0PIZ5), HNP48_003197 (A0A7X0U9T6), HNP48_003553 (A0A7X0UAR7)
  a (3S)-3-hydroxyacyl-CoA + NAD(+) = a 3-oxoacyl-CoA + NADH + H(+) [RHEA:22432]
Other members. Genes: SAMN05421875_101347 (A0A1H3VRU7), HNP48_000982 (A0A7X0PAH9)
